Pyruvate metabolism in Syntrophus gentianae DSM 8423
Subsystem of AGORA2 Syntrophus gentianae DSM 8423, a genome-scale metabolic model of Syntrophus gentianae DSM 8423, version 2.01. It holds 13 reactions and 30 genes.

reaction | equation | compartment | EC | gene rule | PMID
aldehyde dehydrogenase (aminoacetaldehyde, nad[c]) | Aminoacetaldehyde + H2O + NAD+ <=> Glycine + 2 H+ + NADH | cytosol | 1.2.1.3 | BMY10_RS04880 | -
acetaldehyde dehydrogenase (acetylating) | Acetaldehyde + CoA + NAD+ <=> Acetyl-CoA + H+ + NADH | cytosol | 1.2.1.10 | BMY10_RS15180 | -
Acetyl-CoA:carbon-dioxide ligase (ADP-forming) | Acetyl-CoA + Carboxybiotin-carboxyl-carrier protein => Holocarboxylase (biotin covalent bound to Lys residue of apoC) + Malonyl-CoA | cytosol | 6.4.1.2 | (BMY10_RS12685 or BMY10_RS12175) and (BMY10_RS12685 or BMY10_RS12175) | -
Pyruvate-flavodoxin oxidoreductase (EC 1.2.7.-) | Acetyl-CoA + CO2 + Reduced ferredoxin <=> CoA + Oxidized ferredoxin + H+ + Pyruvate | cytosol | 1.2.7.1 | (BMY10_RS09825 or BMY10_RS02845) or (BMY10_RS02855 or BMY10_RS09840) or (BMY10_RS09835 or BMY10_RS02850) or (BMY10_RS02840 or BMY10_RS09830) or BMY10_RS09870 | -
pyruvate formate lyase | CoA + Pyruvate => Acetyl-CoA + Formate | cytosol | 2.3.1.54 | BMY10_RS13320 or BMY10_RS13310 | -
phosphotransacetylase | Acetyl-CoA + phosphate <=> Acetyl phosphate + CoA | cytosol | 2.3.1.8 | BMY10_RS04405 | -
acetate kinase | Acetate + ATP <=> Acetyl phosphate + ADP | cytosol | 2.7.2.1 | BMY10_RS04400 | -
acylphosphatase (2) | Acetyl phosphate + H2O => Acetate + H+ + phosphate | cytosol | 3.6.1.7 | BMY10_RS08130 | -
Formate-hydrogen lyase | Formate + H+ => CO2 + Hydrogen | cytosol | 1.2.1.2, 1.12.1.2 | - | -
alcohol dehydrogenase (glycerol) | D-Glyceraldehyde + H+ + NADH <=> Glycerol + NAD+ | cytosol | 1.1.1.1 | BMY10_RS01135 or BMY10_RS15180 or BMY10_RS14700 or BMY10_RS04210 or BMY10_RS09645 | -
alcohol dehydrogenase (butanol) | butanol + NAD+ <=> Butanal + H+ + NADH | cytosol | 1.1.1.- | unknown gene and (BMY10_RS03245 or BMY10_RS16650 or BMY10_RS05025) | -
Hydroxyacylglutathione Hydrolase | H2O + (R)-S-lactoylglutathionate(1-) => Reduced glutathione + H+ + D-lactate | cytosol | 3.1.2.6 | BMY10_RS09975 or BMY10_RS01130 or BMY10_RS16125 or BMY10_RS12215 | -
Malic Enzyme (NADP) | L-malate + NADP+ => CO2 + NADPH + Pyruvate | cytosol | 1.1.1.40 | BMY10_RS01180 | -